Beta-alanine biosynthesis in Ancylostoma caninum

Class: Amino-acid biosynthesis. Proteins placed by automatic annotation (unreviewed entries).

Other members. Genes: ANCCAN_17794 (A0A368FZY1)
